# Glycolysis / Gluconeogenesis - Aminobacter sp. MSH1
KEGG pathway amih00010
Organism: Aminobacter sp. MSH1 (Prokaryotes > Bacteria > Alphaproteobacteria > Aminobacter)
The steps and any description are KEGG's general ones. This genome's genes are matched to them by orthology.
Class: Metabolism > Carbohydrate metabolism

## Glycolysis (Embden-Meyerhof pathway), glucose => pyruvate (module M00001, complete in this genome)
1. alpha-D-Glucose => alpha-D-Glucose 6-phosphate. ATP + alpha-D-Glucose <=> ADP + alpha-D-Glucose 6-phosphate (R01786, EC 2.7.1.2). Catalysed by glucokinase: glk (CO731_00792).
2. alpha-D-Glucose 6-phosphate <=> D-Fructose 6-phosphate (R13199, EC 5.3.1.9). Catalysed by glucose-6-phosphate isomerase: pgi (CO731_05155).
3. D-Fructose 6-phosphate => D-Fructose 1,6-bisphosphate. ATP + D-Fructose 6-phosphate <=> ADP + D-Fructose 1,6-bisphosphate (R00756, EC 2.7.1.11). Catalysed by ATP-dependent phosphofructokinase / diphosphate-dependent phosphofructokinase: pfp (CO731_02003).
4. D-Fructose 1,6-bisphosphate <=> Glycerone phosphate + D-Glyceraldehyde 3-phosphate (R01068, EC 4.1.2.13). Catalysed by fructose-bisphosphate aldolase, class I: CO731_01471.
5. Glycerone phosphate <=> D-Glyceraldehyde 3-phosphate. D-Glyceraldehyde 3-phosphate <=> Glycerone phosphate (R01015, EC 5.3.1.1). Catalysed by triosephosphate isomerase (TIM): tpiA (CO731_03366).
6. D-Glyceraldehyde 3-phosphate <=> 3-Phospho-D-glyceroyl phosphate. D-Glyceraldehyde 3-phosphate + Orthophosphate + NAD+ <=> 3-Phospho-D-glyceroyl phosphate + NADH + H+ (R01061, EC 1.2.1.12). Catalysed by glyceraldehyde 3-phosphate dehydrogenase (phosphorylating): gap (CO731_01476).
7. 3-Phospho-D-glyceroyl phosphate <=> 3-Phospho-D-glycerate. ATP + 3-Phospho-D-glycerate <=> ADP + 3-Phospho-D-glyceroyl phosphate (R01512, EC 2.7.2.3). Catalysed by phosphoglycerate kinase: pgk (CO731_01472).
8. 3-Phospho-D-glycerate <=> 2-Phospho-D-glycerate. 2-Phospho-D-glycerate <=> 3-Phospho-D-glycerate (R01518, EC 5.4.2.11). Catalysed by 2,3-bisphosphoglycerate-dependent phosphoglycerate mutase: gpmA_1 (CO731_00795), gpmA_2 (CO731_04719).
9. 2-Phospho-D-glycerate <=> Phosphoenolpyruvate. 2-Phospho-D-glycerate <=> Phosphoenolpyruvate + H2O (R00658, EC 4.2.1.11). Catalysed by enolase 1/2/3: eno_1 (CO731_03376), eno_2 (CO731_04718).
10. Phosphoenolpyruvate => Pyruvate. ATP + Pyruvate <=> ADP + Phosphoenolpyruvate (R00200, EC 2.7.1.40). Catalysed by pyruvate kinase: ttuE (CO731_01420).

## Gluconeogenesis, oxaloacetate => fructose-6P (module M00003, complete in this genome)
1. Oxaloacetate => Phosphoenolpyruvate. ATP + Oxaloacetate <=> ADP + Phosphoenolpyruvate + CO2 (R00341, EC 4.1.1.49). Catalysed by phosphoenolpyruvate carboxykinase (ATP): pckA (CO731_00902).
2. Phosphoenolpyruvate <=> 2-Phospho-D-glycerate. Reaction R00658 (eno_1, eno_2), as in step 9 of module M00001.
3. 2-Phospho-D-glycerate <=> 3-Phospho-D-glycerate. Reaction R01518 (gpmA_1, gpmA_2), as in step 8 of module M00001.
4. 3-Phospho-D-glycerate <=> 3-Phospho-D-glyceroyl phosphate. Reaction R01512 (pgk), as in step 7 of module M00001.
5. 3-Phospho-D-glyceroyl phosphate <=> D-Glyceraldehyde 3-phosphate. Reaction R01061 (gap), as in step 6 of module M00001.
6. D-Glyceraldehyde 3-phosphate <=> Glycerone phosphate. Reaction R01015 (tpiA), as in step 5 of module M00001.
7. Glycerone phosphate + D-Glyceraldehyde 3-phosphate <=> D-Fructose 1,6-bisphosphate. Reaction R01068 (CO731_01471), as in step 4 of module M00001.
8. D-Fructose 1,6-bisphosphate => D-Fructose 6-phosphate. D-Fructose 1,6-bisphosphate + H2O <=> D-Fructose 6-phosphate + Orthophosphate (R00762, EC 3.1.3.11). Catalysed by fructose-1,6-bisphosphatase II / sedoheptulose-1,7-bisphosphatase: glpX (CO731_03685).

## Pyruvate oxidation, pyruvate => acetyl-CoA (module M00307, complete in this genome)
1. Pyruvate + Thiamin diphosphate => 2-(alpha-Hydroxyethyl)thiamine diphosphate. Pyruvate + Thiamin diphosphate <=> 2-(alpha-Hydroxyethyl)thiamine diphosphate + CO2 (R00014, EC 1.2.4.1). Catalysed by pyruvate dehydrogenase E1 component subunit alpha: acoA (CO731_03378); pyruvate dehydrogenase E1 component subunit beta: bfmBAB (CO731_03379).
2. 2-(alpha-Hydroxyethyl)thiamine diphosphate + Enzyme N6-(lipoyl)lysine <=> [Dihydrolipoyllysine-residue acetyltransferase] S-acetyldihydrolipoyllysine + Thiamin diphosphate (R03270, EC 1.2.4.1). Catalysed by pyruvate dehydrogenase E1 component subunit alpha: acoA; pyruvate dehydrogenase E1 component subunit beta: bfmBAB.
3. [Dihydrolipoyllysine-residue acetyltransferase] S-acetyldihydrolipoyllysine <=> Acetyl-CoA + Enzyme N6-(dihydrolipoyl)lysine. Acetyl-CoA + Enzyme N6-(dihydrolipoyl)lysine <=> CoA + [Dihydrolipoyllysine-residue acetyltransferase] S-acetyldihydrolipoyllysine (R02569, EC 2.3.1.12). Catalysed by pyruvate dehydrogenase E2 component (dihydrolipoyllysine-residue acetyltransferase): pdhC (CO731_03380).
- Alternative to steps 1-3: Pyruvate => Acetyl-CoA. Pyruvate + CoA + NAD+ <=> Acetyl-CoA + CO2 + NADH + H+ (R00209, EC 1.2.1.104). Catalysed by pyruvate dehydrogenase E1 component subunit alpha: acoA; pyruvate dehydrogenase E1 component subunit beta: bfmBAB; dihydrolipoyl dehydrogenase: lpd3 (CO731_01086), lpdV (CO731_01641), lpd_2 (CO731_03383); pyruvate dehydrogenase E2 component (dihydrolipoyllysine-residue acetyltransferase): pdhC.
4. Enzyme N6-(dihydrolipoyl)lysine <=> Enzyme N6-(lipoyl)lysine. Enzyme N6-(dihydrolipoyl)lysine + NAD+ <=> Enzyme N6-(lipoyl)lysine + NADH + H+ (R07618, EC 1.8.1.4). Catalysed by dihydrolipoyl dehydrogenase: lpd3, lpdV, lpd_2.

## Further reactions
- alpha-D-Glucose <=> beta-D-Glucose (R01602, EC 5.1.3.3). Catalysed by aldose 1-epimerase: mro (CO731_02241), galM (CO731_05362).
- beta-D-Glucose => beta-D-Glucose 6-phosphate. ATP + beta-D-Glucose <=> ADP + beta-D-Glucose 6-phosphate (R01600, EC 2.7.1.2). Catalysed by glucokinase: glk.
- alpha-D-Glucose 6-phosphate <=> beta-D-Glucose 6-phosphate (R02739, EC 5.3.1.9). Catalysed by glucose-6-phosphate isomerase: pgi.
- alpha-D-Glucose 6-phosphate <=> beta-D-Fructose 6-phosphate (R02740, EC 5.3.1.9). Catalysed by glucose-6-phosphate isomerase: pgi.
- D-Fructose 6-phosphate <=> D-Fructose 1,6-bisphosphate. Diphosphate + D-Fructose 6-phosphate <=> Orthophosphate + D-Fructose 1,6-bisphosphate (R00764, EC 2.7.1.90). Catalysed by ATP-dependent phosphofructokinase / diphosphate-dependent phosphofructokinase: pfp.
- Pyruvate <=> Phosphoenolpyruvate. ATP + Pyruvate + Orthophosphate <=> AMP + Phosphoenolpyruvate + Diphosphate (R00206, EC 2.7.9.1). Catalysed by pyruvate, orthophosphate dikinase: ppdK (CO731_04496).
- Acetate => Acetyl-CoA. ATP + Acetate + CoA <=> AMP + Diphosphate + Acetyl-CoA (R00235, EC 6.2.1.1). Catalysed by acetyl-CoA synthetase: acsA_1 (CO731_01196), acsA_3 (CO731_01877).
- Acetaldehyde <=> Acetate. Acetaldehyde + NAD+ + H2O <=> Acetate + NADH + H+ (R00710, EC 1.2.1.3). Catalysed by aldehyde dehydrogenase (NAD+): aldA (CO731_00458), betB_1 (CO731_01161), ald_1 (CO731_02001), betB_3 (CO731_05188).
- Acetaldehyde <=> Acetate. Acetaldehyde + NADP+ + H2O <=> Acetate + NADPH + H+ (R00711, EC 1.2.1.-). Catalysed by aldehyde dehydrogenase: acoD (CO731_02653).
- Ethanol <=> Acetaldehyde. Ethanol + NAD+ <=> Acetaldehyde + NADH + H+ (R00754, EC 1.1.1.1). Catalysed by S-(hydroxymethyl)glutathione dehydrogenase / alcohol dehydrogenase: flhA_1 (CO731_01630), flhA_2 (CO731_01952), flhA_4 (CO731_03658); alcohol dehydrogenase, propanol-preferring: CO731_05236.
- D-Glucose 1-phosphate <=> alpha-D-Glucose 6-phosphate (R00959, EC 5.4.2.2). Catalysed by phosphoglucomutase: pgm (CO731_04474); phosphomannomutase / phosphoglucomutase: algC (CO731_04448).

## Modules complete in this genome
- Glycolysis, core module involving three-carbon compounds (M00002)
- Gluconeogenesis, oxaloacetate => fructose-6P (M00003)
- Glycolysis (Embden-Meyerhof pathway), glucose => pyruvate (M00001)
- Pyruvate oxidation, pyruvate => acetyl-CoA (M00307)
